CMP-3-deoxy-D-manno-octulosonate biosynthesis in Klebsiella indica

Class: Nucleotide-sugar biosynthesis. Proteins placed by automatic annotation (unreviewed entries).

Sub-pathway: CMP-3-deoxy-D-manno-octulosonate from 3-deoxy-D-manno-octulosonate and CTP
Step 1 of 1: 3-deoxy-manno-octulosonate cytidylyltransferase (EC 2.7.7.38). Genes: kdsB (FE839_08900, A0A5R9LJZ8)
  3-deoxy-alpha-D-manno-oct-2-ulosonate + CTP = CMP-3-deoxy-beta-D-manno-octulosonate + diphosphate [RHEA:23448]
